Target: Myo18b
Organism: Rattus norvegicus (translated from human by orthology)
Identifier: M0R6Z9

Regulation collected from pathway and interaction resources:
1. A0A0G2JSI8 regulates transcription of Myo18b [HTRIdb; PMID 20610535]
2. Foxp3 regulates transcription of Myo18b [HTRIdb; PMID 20554955]
3. Binding partners, no direction known: Crk [DOMINO, SPIKE; PMID 17474147]